Inorganic Ion Transport and Metabolism in Streptococcus ovis DSM 16829
Subsystem of EMBL GEMs Streptococcus ovis DSM 16829, a genome-scale metabolic model of Streptococcus ovis DSM 16829. It holds 32 reactions and 7 genes.
The model file names no subsystems; reactions are grouped by the subsystem or pathway that their identifiers have in BiGG, VMH, KEGG or MetaCyc, so a group may be only a fragment of its pathway.

reaction | equation | compartment | EC | gene rule | PMID
CLt3_2pp: Chloride transport out via proton antiport (2:1) (periplasm) | H+ [cytosol] + 2 Chloride [periplasm] => 2 Chloride [cytosol] + H+ [periplasm] | several | - | WP_018378714.1 or WP_018379090.1 | -
CU2tpp: Copper transport in via permease (no H+) | Cu2+ [periplasm] => Cu2+ [cytosol] | several | - | WP_018379057.1 | -
FEENTERabcpp: Fe-enterobactin transport via ABC system (periplasm) | ATP [cytosol] + H2O [cytosol] + Fe-enterobactin [periplasm] => ADP [cytosol] + Fe-enterobactin [cytosol] + H+ [cytosol] + Phosphate [cytosol] | several | 3.6.3.34 | - | -
FEENTERR3: Fe-enterobactin reduction (Fe(III)-unloading) | 2 Fe-enterobactin + Reduced riboflavin => 2 Enterochelin + 2 Fe2+ + 2 H+ + Riboflavin | cytosol | - | - | -
FE2t3pp: Iron (Fe+2) transport out via proton antiport (periplasm) | Fe2+ [cytosol] + H+ [periplasm] => H+ [cytosol] + Fe2+ [periplasm] | several | - | WP_018378802.1 | -
FE2tpp: Iron (+2) transport in via permease (no H+) | Fe2+ [periplasm] => Fe2+ [cytosol] | several | - | WP_018379057.1 | -
FEROpp: Ferroxidase | 4 Fe2+ + 4 H+ + O2 => 4 Fe3+ + 2 H2O | periplasm | 1.16.3.1 | - | -
FEENTERtex: Enterochelin transport (secretion periplasm) | Enterochelin [periplasm] + H+ [periplasm] => H+ [cytosol] + Enterochelin [extracellular space] | several | - | - | -
H2SO: Hydrogen sulfide oxidation | Hydrogen sulfide + 2 O2 => 2 H+ + Sulfate | cytosol | - | - | -
MG2t3_2pp: Magnesium (Mg+2) transport in/out via proton antiport (periplasm) | 2 H+ [cytosol] + Magnesium [periplasm] <=> Magnesium [cytosol] + 2 H+ [periplasm] | several | - | - | -
MG2uabcpp: Magnesium (Mg+2) ABC transporter (ubtake, periplasm) | ATP [cytosol] + H2O [cytosol] + Magnesium [periplasm] => ADP [cytosol] + H+ [cytosol] + Magnesium [cytosol] + Phosphate [cytosol] | several | 3.6.3.2 | WP_018377198.1 | -
NH4tpp: Ammonia reversible transport (periplasm) | Ammonium [periplasm] <=> Ammonium [cytosol] | several | - | none (spontaneous) | -
NI2t3pp: Nickle (Ni+2) transport out via proton antiport (periplasm) | Nickel [cytosol] + H+ [periplasm] => H+ [cytosol] + Nickel [periplasm] | several | - | WP_018378802.1 | -
O2tpp: O2 transport via diffusion (periplasm) | O2 [periplasm] <=> O2 [cytosol] | several | - | none (spontaneous) | -
SALCHS2FEtonex: Salmochelin s2 Fe III import | H+ [periplasm] + Salmochelin-S2-Fe-III [extracellular space] => H+ [cytosol] + Salmochelin-S2-Fe-III [periplasm] | several | - | - | -
SALCHS2FEabcpp: Salmochelin s2 Fe III transport via ABC system periplasm | ATP [cytosol] + H2O [cytosol] + Salmochelin-S2-Fe-III [periplasm] => ADP [cytosol] + H+ [cytosol] + Phosphate [cytosol] + Salmochelin-S2-Fe-III [cytosol] | several | - | - | -
SALCHS2FER3: Salmochelin s2 Fe III reduction and offloading | Reduced riboflavin + 2 Salmochelin-S2-Fe-III => 2 Fe2+ + 2 H+ + Riboflavin + 2 Salmochelin-S2 | cytosol | - | - | -
SALCHS2H: Salmochelin s2 hydrolase | H2O + Salmochelin-S2 => Salmochelin-S1 + Salmochelin-SX | cytosol | - | - | -
SALCHS1H: Salmochelin s1 hydrolase | H2O + Salmochelin-S1 => 2,3-dihydroxybenzoylserine + Salmochelin-SX | cytosol | - | - | -
SALCHS4FEabcpp: Salmochelin S4 Fe III transport via ABC system periplasm | ATP [cytosol] + H2O [cytosol] + Salmochelin-S4-Fe-III [periplasm] => ADP [cytosol] + H+ [cytosol] + Phosphate [cytosol] + Salmochelin-S4-Fe-III [cytosol] | several | - | - | -
SALCHS4FER3: Salmochelin S4 Fe III reduction Fe III unloading | Reduced riboflavin + 2 Salmochelin-S4-Fe-III => 2 Fe2+ + 2 H+ + Riboflavin + 2 Salmochelin-S4 | cytosol | - | - | -
SALCHS4tex: Salmochelin S4 transport secretion periplasm | H+ [periplasm] + Salmochelin-S4 [periplasm] => H+ [cytosol] + Salmochelin-S4 [extracellular space] | several | - | - | -
CD2t3pp: Cadmium (Cd+2) transport out via proton antiport (periplasm) | Cadmium [cytosol] + H+ [periplasm] => H+ [cytosol] + Cadmium [periplasm] | several | - | WP_018378802.1 | -
CD2tpp: Cadmium (+2) transport in via permease (no H+) | Cadmium [periplasm] => Cadmium [cytosol] | several | - | WP_018379057.1 | -
COBALT2t3pp: Cobalt (Co+2) transport out via proton antiport (periplasm) | Co2+ [cytosol] + H+ [periplasm] => H+ [cytosol] + Co2+ [periplasm] | several | - | WP_018378802.1 | -
COBALT2tpp: Cobalt transport in via permease (no H+) | Co2+ [periplasm] => Co2+ [cytosol] | several | - | WP_018379057.1 | -
Kt2pp: Potassium transport in via proton symport (periplasm) | H+ [periplasm] + Potassium [periplasm] => H+ [cytosol] + Potassium [cytosol] | several | - | WP_018377460.1 | -
Kt3pp: Potassium transport out via proton antiport (periplasm) | Potassium [cytosol] + H+ [periplasm] => H+ [cytosol] + Potassium [periplasm] | several | - | WP_026217395.1 | -
MN2t3pp: Manganese (Mn+2) transport out via proton antiport (periplasm) | Mn2+ [cytosol] + H+ [periplasm] => H+ [cytosol] + Mn2+ [periplasm] | several | - | WP_018378802.1 | -
MN2tpp: Manganese transport in via permease (no H+) | Mn2+ [periplasm] => Mn2+ [cytosol] | several | - | WP_018379057.1 | -
ZN2t3pp: Zinc (Zn+2) transport out via proton antiport (periplasm) | Zinc [cytosol] + H+ [periplasm] => H+ [cytosol] + Zinc [periplasm] | several | - | WP_018378802.1 | -
ZN2tpp: Zinc transport in via permease (no H+) | Zinc [periplasm] => Zinc [cytosol] | several | - | WP_018379057.1 | -